N-acetylneuraminate degradation in Dethiosulfatibacter aminovorans DSM 17477

Class: Amino-sugar metabolism. Proteins placed by automatic annotation (unreviewed entries).

Sub-pathway: D-fructose 6-phosphate from N-acetylneuraminate
Step 3 of 5: N-acylglucosamine-6-phosphate 2-epimerase (EC 5.1.3.9). Genes: nanE (SAMN02745751_01073, A0A1M6E5Q7)
  an N-acyl-D-glucosamine 6-phosphate = an N-acyl-D-mannosamine 6-phosphate [RHEA:23932]
Step 5 of 5: glucosamine-6-phosphate deaminase (EC 3.5.99.6). Genes: nagB (SAMN02745751_01081, A0A1M6E612)
  alpha-D-glucosamine 6-phosphate + H2O = beta-D-fructose 6-phosphate + NH4(+) [RHEA:12172]
